Organism: Mesorhizobium temperatum. Proteins placed by automatic annotation (unreviewed entries).

Sub-pathway: 1-deoxy-D-xylulose 5-phosphate from D-glyceraldehyde 3-phosphate and pyruvate
Step 1 of 1: 1-deoxy-D-xylulose-5-phosphate synthase (EC 2.2.1.7). Genes: dxs (CIT26_02675, A0A271LXE6)
  D-glyceraldehyde 3-phosphate + pyruvate + H(+) = 1-deoxy-D-xylulose 5-phosphate + CO2 [RHEA:12605]

Pathway: 1-deoxy-D-xylulose 5-phosphate biosynthesis (metabolic intermediate biosynthesis) in Mesorhizobium temperatum.
